Organism: Vagococcus penaei. Proteins placed by automatic annotation (unreviewed entries).

Sub-pathway: 7,8-dihydroneopterin triphosphate from GTP
Step 1 of 1: GTP cyclohydrolase I (EC 3.5.4.16). Genes: folE (BW732_02240, A0A1Q2D923)
  GTP + H2O = 7,8-dihydroneopterin 3'-triphosphate + formate + H(+) [RHEA:17473]

Pathway: 7,8-dihydroneopterin triphosphate biosynthesis (cofactor biosynthesis) in Vagococcus penaei.
